Carbohydrate-active enzymes of one genome, by CAZy family (locus or protein name [GenBank protein]).
Glycoside Hydrolases (GH) in 9 proteins; GlycosylTransferases (GT) in 1 proteins

GH1 (4): CS528_00060 [ATQ35177.1]; CS528_00050 [ATQ35175.1]; CS528_03480 [ATQ35796.1]; CS528_00160 [ATQ35195.1]
GH13 (1): CS528_02800 [ATQ35676.1]
GH18 (3): CS528_01855 [ATQ35506.1]; CS528_01690 [ATQ35473.1]; CS528_01700 [ATQ35475.1]
GH32 (1): CS528_02960 [ATQ35696.1]
GTnc (1): CS528_03215 [ATQ35746.1]

Name of this entry: Mesoplasma entomophilum TAC.